EMBL GEMs Aquamicrobium defluvii W13Z1: Nucleotide Salvage Pathway
Organism: Aquamicrobium defluvii W13Z1
78 reactions and 59 genes.
The model file names no subsystems; reactions are grouped by the subsystem or pathway that their identifiers have in BiGG, VMH, KEGG or MetaCyc, so a group may be only a fragment of its pathway.

- AMP + ATP <-> 2 ADP in the cytosol. Adenylate kinase (EC 2.7.4.3), encoded by WP_035032339.1.
- AMP + GTP <-> ADP + GDP in the cytosol. Adentylate kinase (GTP) (EC 2.7.4.4), encoded by WP_035032339.1.
- ATP -> CAMP + Diphosphate in the cytosol. Adenylate cyclase (EC 4.6.1.1), encoded by WP_035033366.1.
- CAMP + H2O -> AMP + H+ in the cytosol. 3',5'-cyclic-nucleotide phosphodiesterase (EC 3.1.4.53), encoded by WP_035025180.1 or WP_035031104.1 or WP_035033146.1.
- ADPribose + H2O -> AMP + 2 H+ + Alpha-D-Ribose 5-phosphate in the cytosol. ADPribose diphosphatase (EC 3.6.1.13), encoded by WP_035028913.1.
- AMP + H2O -> Adenine + Alpha-D-Ribose 5-phosphate in the cytosol. AMP nucleosidase (EC 3.2.2.4), encoded by WP_035023457.1.
- Adenine + H+ + H2O -> Hypoxanthine + Ammonium in the cytosol. Adenine deaminase (EC 3.5.4.2), encoded by WP_051520771.1.
- H2O + Hypoxanthine + NAD+ -> H+ + NADH + Xanthine in the cytosol. Hypoxanthine dehydrogenase (EC 1.17.1.4), encoded by WP_035025519.1 or (WP_035030879.1 and WP_035030882.1).
- Phosphate + Xanthosine <-> Alpha-D-Ribose 1-phosphate + Xanthine in the cytosol. Purine-nucleoside phosphorylase (Xanthosine) (EC 2.4.2.1), no gene assigned.
- Guanosine + Phosphate <-> Guanine + Alpha-D-Ribose 1-phosphate in the cytosol. Purine-nucleoside phosphorylase (Guanosine) (EC 2.4.2.15), no gene assigned.
- Guanine + H+ + H2O -> Ammonium + Xanthine in the cytosol. Guanine deaminase (EC 3.5.4.3), encoded by WP_035030892.1.
- H2O + NAD+ + Xanthine -> H+ + NADH + Urate in the cytosol. Xanthine dehydrogenase (EC 1.17.1.4), encoded by WP_035025519.1 or (WP_035030879.1 and WP_035030882.1).
- 5-Phospho-alpha-D-ribose 1-diphosphate + Xanthine -> Diphosphate + Xanthosine 5'-phosphate in the cytosol. Xanthine phosphoribosyltransferase (EC 2.4.2.8), encoded by WP_035022141.1 or WP_035026126.1.
- H2O + Xanthosine 5'-phosphate -> Phosphate + Xanthosine in the cytosol. 5'-nucleotidase (XMP) (EC 3.1.3.5), encoded by WP_035026102.1 or WP_035032798.1.
- Guanine + 5-Phospho-alpha-D-ribose 1-diphosphate -> GMP + Diphosphate in the cytosol. Guanine phosphoribosyltransferase (EC 2.4.2.8), encoded by WP_035022141.1 or WP_035026126.1.
- ATP + GMP <-> ADP + GDP in the cytosol. Guanylate kinase (GMP:ATP) (EC 2.7.4.8), encoded by WP_035033194.1.
- GMP + H2O -> Guanosine + Phosphate in the cytosol. 5'-nucleotidase (GMP) (EC 3.1.3.5), encoded by WP_035026102.1 or WP_035032798.1.
- Hypoxanthine + 5-Phospho-alpha-D-ribose 1-diphosphate -> IMP + Diphosphate in the cytosol. Hypoxanthine phosphoribosyltransferase (Hypoxanthine) (EC 2.4.2.8), encoded by WP_035022141.1 or WP_035026126.1.
- H2O + IMP -> Inosine + Phosphate in the cytosol. 5'-nucleotidase (IMP) (EC 3.1.3.5), encoded by WP_035026102.1 or WP_035032798.1.
- ATP + Inosine -> ADP + H+ + IMP in the cytosol. Insosine kinase (EC 2.7.1.73), no gene assigned.
- Deoxyinosine + Phosphate <-> 2-Deoxy-D-ribose 1-phosphate + Hypoxanthine in the cytosol. Purine-nucleoside phosphorylase (Deoxyinosine) (EC 2.4.2.4), no gene assigned.
- Deoxyuridine + Phosphate <-> 2-Deoxy-D-ribose 1-phosphate + Uracil in the cytosol. Deoxyuridine phosphorylase (EC 2.4.2.4), encoded by WP_035026750.1.
- Phosphate + Thymidine <-> 2-Deoxy-D-ribose 1-phosphate + Thymine in the cytosol. Thymidine phosphorylase (EC 2.4.2.4), encoded by WP_035026750.1.
- 5-Phospho-alpha-D-ribose 1-diphosphate + Uracil -> Diphosphate + UMP in the cytosol. Uracil phosphoribosyltransferase (EC 2.4.2.9), encoded by WP_035024514.1.
- H2O + UMP -> Phosphate + Uridine in the cytosol. 5'-nucleotidase (UMP) (EC 3.1.3.5), encoded by WP_035026102.1 or WP_035026504.1 or WP_035032798.1.
- ATP + UMP <-> ADP + UDP in the cytosol. UMP kinase (EC 2.7.4.4), encoded by WP_035025238.1 or WP_035028725.1.
- Adenine + 5-Phospho-alpha-D-ribose 1-diphosphate -> AMP + Diphosphate in the cytosol. Adenine phosphoribosyltransferase (EC 2.4.2.8), encoded by WP_035022141.1 or WP_035028315.1.
- ATP + H+ + H2O -> ITP + Ammonium in the cytosol. ATP amine hydrolysis (spontaneous) (EC 3.5.4.18), spontaneous (no gene).
- AMP + ITP <-> ADP + IDP in the cytosol. Adentylate kinase (ITP), encoded by WP_035032339.1.
- H2O + ITP -> H+ + IMP + Diphosphate in the cytosol. Nucleoside triphosphate pyrophosphorylase (itp) (EC 3.6.1.8), encoded by WP_035030923.1.
- Cytosine + H+ + H2O -> Ammonium + Uracil in the cytosol. Cytosine deaminase (EC 3.5.4.1), encoded by WP_035026169.1 or WP_035030379.1.
- ATP + CMP <-> ADP + CDP in the cytosol. Cytidylate kinase (CMP) (EC 2.7.4.25), encoded by WP_035025238.1.
- ATP + CDP <-> ADP + CTP in the cytosol. Nucleoside-diphosphate kinase (ATP:CDP) (EC 2.7.4.6), encoded by WP_035026002.1 or WP_035032339.1.
- CTP + H2O -> CMP + H+ + Diphosphate in the cytosol. Nucleoside triphosphate pyrophosphorylase (ctp) (EC 3.6.1.8), encoded by WP_035027128.1 or WP_035028913.1 or WP_084496537.1.
- CDP + Reduced thioredoxin -> DCDP + H2O + Oxidized thioredoxin in the cytosol. Ribonucleoside-diphosphate reductase (CDP) (EC 1.17.4.1), encoded by WP_035024945.1 or WP_035025501.1 or WP_035031353.1 or (WP_035024714.1 and WP_084496420.1).
- ATP + DCMP <-> ADP + DCDP in the cytosol. Cytidylate kinase (dCMP) (EC 2.7.4.25), encoded by WP_035025238.1.
- ATP + DCDP <-> ADP + DCTP in the cytosol. Nucleoside-diphosphate kinase (ATP:dCDP) (EC 2.7.4.6), encoded by WP_035026002.1 or WP_035032339.1.
- DCTP + H+ + H2O -> DUTP + Ammonium in the cytosol. DCTP deaminase (EC 3.5.4.13), encoded by WP_035026365.1.
- DUTP + H2O -> DUMP + H+ + Diphosphate in the cytosol. DUTP diphosphatase (EC 3.6.1.23), encoded by WP_035029769.1.
- DUMP + H2O -> Deoxyuridine + Phosphate in the cytosol. 5'-nucleotidase (dUMP) (EC 3.1.3.89), encoded by WP_035026102.1.
- DUMP + 5,10-Methylenetetrahydrofolate -> 7,8-Dihydrofolate + DTMP in the cytosol. Thymidylate synthase (EC 2.1.1.45), encoded by WP_035022395.1 or WP_035023969.1.
- ATP + DTMP <-> ADP + DTDP in the cytosol. DTMP kinase (EC 2.7.4.9), encoded by WP_035028573.1.
- ATP + DTDP <-> ADP + DTTP in the cytosol. Nucleoside-diphosphate kinase (ATP:dTDP) (EC 2.7.4.6), encoded by WP_035026002.1 or WP_035032339.1.
- DTTP + H2O -> DTMP + H+ + Diphosphate in the cytosol. Nucleoside triphosphate pyrophosphorylase (dttp) (EC 3.6.1.19), encoded by WP_084496537.1.
- DTMP + H2O -> Phosphate + Thymidine in the cytosol. 5'-nucleotidase (dTMP) (EC 3.1.3.89), encoded by WP_035026102.1 or WP_035032798.1.
- ATP + DUMP <-> ADP + DUDP in the cytosol. Uridylate kinase (dUMP) (EC 2.7.4.9), encoded by WP_035028725.1.
- ATP + DUDP <-> ADP + DUTP in the cytosol. Nucleoside-diphosphate kinase (ATP:dUDP) (EC 2.7.4.6), encoded by WP_035026002.1 or WP_035032339.1.
- DCTP + H2O -> DCMP + H+ + Diphosphate in the cytosol. Nucleoside triphosphate pyrophosphorylase (dctp) (EC 3.6.1.65), encoded by WP_035027128.1 or WP_035028913.1 or WP_084496537.1.
- DCMP + H2O -> Deoxycytidine + Phosphate in the cytosol. 5'-nucleotidase (dCMP) (EC 3.1.3.89), encoded by WP_035026102.1 or WP_035032798.1.
- 2 GTP -> 2 Diphosphate + Cyclic diguanosine monophosphate in the cytosol. Diguanylate cyclase, encoded by WP_009452665.1 or WP_035022334.1 or WP_035023515.1 or WP_035024935.1 or WP_035026506.1 or WP_035027588.1 or WP_035027763.1 or WP_035028413.1 or WP_035030515.1 or WP_035030653.1 or WP_035033213.1 or WP_051520480.1 or WP_084496404.1 or WP_084496484.1 or WP_084496587.1.
- GTP + H+ + H2O -> Ammonium + XTP in the cytosol. GTP amine hydrolysis (spontaneous), spontaneous (no gene).
- H2O + XTP -> H+ + Diphosphate + Xanthosine 5'-phosphate in the cytosol. Nucleoside triphosphate pyrophosphorylase (xtp) (EC 3.6.1.66), encoded by WP_035030923.1.
- H2O + 5-Phosphoguanylyl(3->5)guanosine -> 2 GMP + H+ in the cytosol. Linear diguanylate phosphodiesterase, no gene assigned.
- ATP + GDP <-> ADP + GTP in the cytosol. Nucleoside-diphosphate kinase (ATP:GDP) (EC 2.7.4.6), encoded by WP_035026002.1 or WP_035032339.1.
- ATP + UDP <-> ADP + UTP in the cytosol. Nucleoside-diphosphate kinase (ATP:UDP) (EC 2.7.4.6), encoded by WP_035026002.1 or WP_035032339.1.
- H2O + UTP -> H+ + Diphosphate + UMP in the cytosol. Nucleoside triphosphate pyrophosphorylase (utp) (EC 3.6.1.8), encoded by WP_084496537.1.
- ATP + H+ + Nicotinate D-ribonucleotide <-> Deamino-NAD+ + Diphosphate in the cytosol. Nicotinate-nucleotide adenylyltransferase (EC 2.7.7.18), encoded by WP_035027237.1.
- CMP + H2O -> Cytidine + Phosphate in the cytosol. 5'-nucleotidase (CMP) (EC 3.1.3.91), encoded by WP_035026102.1 or WP_035026504.1 or WP_035032798.1.
- AMP + H2O -> Adenosine + Phosphate in the cytosol. 5'-nucleotidase (AMP) (EC 3.1.3.5), encoded by WP_035026102.1 or WP_035032798.1.
- Adenosine + H+ + H2O -> Inosine + Ammonium in the cytosol. Adenosine deaminase (EC 3.5.4.4), encoded by WP_035027555.1.
- Adenosine + ATP -> ADP + AMP + H+ in the cytosol. Adenosine kinase (EC 2.7.1.74), encoded by WP_035029773.1 or WP_035032339.1.
- GTP + H2O -> GMP + H+ + Diphosphate in the cytosol. Nucleoside triphosphate pyrophosphorylase (gtp) (EC 3.6.1.8), encoded by WP_035027128.1 or WP_084496537.1.
- ATP + H2O -> AMP + H+ + Diphosphate in the cytosol. Nucleoside triphosphate pyrophosphorylase (atp) (EC 3.6.1.8), encoded by WP_084496537.1.
- ADP + Reduced thioredoxin -> DADP + H2O + Oxidized thioredoxin in the cytosol. Ribonucleoside-diphosphate reductase (ADP) (EC 1.17.4.1), encoded by WP_035024945.1 or WP_035025501.1 or WP_035031353.1 or (WP_035024714.1 and WP_084496420.1).
- ATP + DAMP <-> ADP + DADP in the cytosol. Deoxyadenylate kinase (EC 2.7.4.3), encoded by WP_035028337.1 or WP_035032339.1.
- ATP + DADP <-> ADP + DATP in the cytosol. Nucleoside-diphosphate kinase (ATP:dADP) (EC 2.7.4.6), encoded by WP_035026002.1 or WP_035032339.1.
- DATP + H+ + H2O -> DITP + Ammonium in the cytosol. DATP amine hydrolysis (spontaneous), spontaneous (no gene).
- DITP + H2O -> DIMP + H+ + Diphosphate in the cytosol. Nucleoside triphosphate pyrophosphorylase (ditp) (EC 3.6.1.66), encoded by WP_035030923.1.
- DIMP + H2O -> Deoxyinosine + Phosphate in the cytosol. 5'-nucleotidase (dIMP), encoded by WP_035026102.1.
- DATP + H2O -> DAMP + H+ + Diphosphate in the cytosol. Nucleoside triphosphate pyrophosphorylase (datp) (EC 3.6.1.19), encoded by WP_084496537.1.
- DAMP + H2O -> Deoxyadenosine + Phosphate in the cytosol. 5'-nucleotidase (dAMP) (EC 3.1.3.89), encoded by WP_035026102.1 or WP_035032798.1.
- GDP + Reduced thioredoxin -> DGDP + H2O + Oxidized thioredoxin in the cytosol. Ribonucleoside-diphosphate reductase (GDP) (EC 1.17.4.1), encoded by WP_035024945.1 or WP_035025501.1 or WP_035031353.1 or (WP_035024714.1 and WP_084496420.1).
- ATP + DGMP <-> ADP + DGDP in the cytosol. Deoxyguanylate kinase (dGMP:ATP) (EC 2.7.4.8), encoded by WP_035033194.1.
- ATP + DGDP <-> ADP + DGTP in the cytosol. Nucleoside-diphosphate kinase (ATP:dGDP) (EC 2.7.4.6), encoded by WP_035026002.1 or WP_035032339.1.
- DGTP + H2O -> DGMP + H+ + Diphosphate in the cytosol. Nucleoside triphosphate pyrophosphorylase (dgtp) (EC 3.6.1.19), encoded by WP_035027128.1 or WP_084496537.1.
- DGMP + H2O -> Deoxyguanosine + Phosphate in the cytosol. 5'-nucleotidase (dGMP) (EC 3.1.3.89), encoded by WP_035026102.1 or WP_035032798.1.
- DGTP + H2O -> Deoxyguanosine + Inorganic triphosphate in the cytosol. Nucleoside triphosphate tripolyhydrolase (EC 3.1.5.1), encoded by WP_051520509.1.
- Reduced thioredoxin + UDP -> DUDP + H2O + Oxidized thioredoxin in the cytosol. Ribonucleoside-diphosphate reductase (UDP) (EC 1.17.4.1), encoded by WP_035024945.1 or WP_035025501.1 or WP_035031353.1 or (WP_035024714.1 and WP_084496420.1).

Genes: WP_035027555.1, WP_051520771.1, WP_035032339.1, WP_035033366.1, WP_035029773.1, WP_035028913.1, WP_035022141.1, WP_035028315.1, WP_035023457.1, WP_035026169.1, WP_035030379.1, WP_035025238.1, WP_035028337.1, WP_035026365.1, WP_035033194.1, WP_009452665.1, WP_035022334.1, WP_035023515.1, WP_035024935.1, WP_035026506.1, WP_035027588.1, WP_035027763.1, WP_035028413.1, WP_035030515.1, WP_035030653.1, WP_035033213.1, WP_051520480.1, WP_084496404.1, WP_084496484.1, WP_084496587.1, WP_035028573.1, WP_035026750.1, WP_035029769.1, WP_035030892.1, WP_035026126.1, WP_035025519.1, WP_035030879.1, WP_035030882.1, WP_035026002.1, WP_035027237.1, WP_035026102.1, WP_035032798.1, WP_035026504.1, WP_035027128.1, WP_084496537.1, WP_035030923.1, WP_051520509.1, WP_035025180.1, WP_035031104.1, WP_035033146.1, WP_035024945.1, WP_035025501.1, WP_035031353.1, WP_035024714.1, WP_084496420.1, WP_035022395.1, WP_035023969.1, WP_035028725.1, WP_035024514.1